L-arginine degradation via ADI pathway in Bradyrhizobium lablabi

Class: Amino-acid degradation. Proteins placed by automatic annotation (unreviewed entries).

Sub-pathway: carbamoyl phosphate from L-arginine
Step 1 of 2: arginine deiminase (EC 3.5.3.6). Genes: arcA (SAMN05444159_4788, A0A1M6X7N4)
  L-arginine + H2O = L-citrulline + NH4(+) [RHEA:19597]
